Pantothenate and CoA biosynthesis - Acinetobacter equi
KEGG pathway aei00770
Organism: Acinetobacter equi (Prokaryotes > Bacteria > other Gammaproteobacteria > Acinetobacter)
Genes are placed on KEGG's reference pathway by orthology. The organism may not use every step.
Only part of this genome's gene assignments is listed here.
Class: Metabolism > Metabolism of cofactors and vitamins

Coenzyme A biosynthesis, pantothenate => CoA (module M00120, complete in this genome):
Step 1: Pantothenate => D-4'-Phosphopantothenate. ATP + Pantothenate <=> ADP + D-4'-Phosphopantothenate (R03018, EC 2.7.1.33). Catalysed by type III pantothenate kinase: AOY20_00685.
Step 2: D-4'-Phosphopantothenate => (R)-4'-Phosphopantothenoyl-L-cysteine. CTP + D-4'-Phosphopantothenate + L-Cysteine <=> CMP + Diphosphate + (R)-4'-Phosphopantothenoyl-L-cysteine (R04231, EC 6.3.2.5). Catalysed by phosphopantothenoylcysteine decarboxylase / phosphopantothenate---cysteine ligase: AOY20_06205.
Step 3: (R)-4'-Phosphopantothenoyl-L-cysteine => Pantetheine 4'-phosphate. (R)-4'-Phosphopantothenoyl-L-cysteine <=> Pantetheine 4'-phosphate + CO2 (R03269, EC 4.1.1.36). Catalysed by phosphopantothenoylcysteine decarboxylase / phosphopantothenate---cysteine ligase: AOY20_06205.
Step 4: Pantetheine 4'-phosphate <=> Dephospho-CoA. ATP + Pantetheine 4'-phosphate <=> Diphosphate + Dephospho-CoA (R03035, EC 2.7.7.3). Catalysed by pantetheine-phosphate adenylyltransferase: AOY20_07575.
Step 5: Dephospho-CoA => CoA. ATP + Dephospho-CoA <=> ADP + CoA (R00130, EC 2.7.1.24). Catalysed by dephospho-CoA kinase: AOY20_05490.

Pantothenate biosynthesis, valine/L-aspartate => pantothenate (module M00119, partly present):
Step 1: L-Valine <=> 3-Methyl-2-oxobutanoic acid. L-Valine + 2-Oxoglutarate <=> 3-Methyl-2-oxobutanoic acid + L-Glutamate (R01214, EC 2.6.1.42). Catalysed by branched-chain amino acid aminotransferase: AOY20_06445.
Step 2: 3-Methyl-2-oxobutanoic acid => 2-Dehydropantoate. 5,10-Methylenetetrahydrofolate + 3-Methyl-2-oxobutanoic acid + H2O <=> Tetrahydrofolate + 2-Dehydropantoate (R01226, EC 2.1.2.11). Catalysed by 3-methyl-2-oxobutanoate hydroxymethyltransferase: panB (AOY20_01435).
Step 3: 2-Dehydropantoate <=> (R)-Pantoate. Reaction R02472.
Step 4: New starting compound: L-Aspartate => beta-Alanine. L-Aspartate <=> beta-Alanine + CO2 (R00489, EC 4.1.1.11). Catalysed by aspartate 1-decarboxylase: AOY20_07480.
Step 5: (R)-Pantoate + beta-Alanine => Pantothenate. ATP + (R)-Pantoate + beta-Alanine <=> AMP + Diphosphate + Pantothenate (R02473, EC 6.3.2.1). Catalysed by pantoate--beta-alanine ligase: AOY20_01430.

Further reactions:
Pantetheine 4'-phosphate <=> Dephospho-CoA. Dephospho-CoA + H2O <=> Pantetheine 4'-phosphate + AMP (R03036, EC 3.6.1.9). Catalysed by nucleoside triphosphate diphosphatase: AOY20_01455.
CoA + Apo-[acyl-carrier protein] => Acyl-carrier protein + Adenosine 3',5'-bisphosphate. CoA + Apo-[acyl-carrier protein] <=> Adenosine 3',5'-bisphosphate + Acyl-carrier protein (R01625, EC 2.7.8.7). Catalysed by holo-[acyl-carrier protein] synthase: AOY20_09645.
Pyruvate => (S)-2-Acetolactate. (S)-2-Acetolactate + CO2 <=> 2 Pyruvate (R00226, EC 2.2.1.6). Catalysed by acetolactate synthase I/II/III large subunit: AOY20_01535; acetolactate synthase I/III small subunit: AOY20_01530.
(S)-2-Acetolactate => (R)-2,3-Dihydroxy-3-methylbutanoate. (R)-2,3-Dihydroxy-3-methylbutanoate + NADP+ <=> (S)-2-Acetolactate + NADPH + H+ (R04439, EC 1.1.1.86). Catalysed by ketol-acid reductoisomerase: AOY20_01525.
(R)-2,3-Dihydroxy-3-methylbutanoate => 3-Methyl-2-oxobutanoic acid. (R)-2,3-Dihydroxy-3-methylbutanoate <=> 3-Methyl-2-oxobutanoic acid + H2O (R04441, EC 4.2.1.9). Catalysed by dihydroxy-acid dehydratase: AOY20_03830.
Pantetheine => Pantetheine 4'-phosphate. ATP + Pantetheine <=> ADP + Pantetheine 4'-phosphate (R02971, EC 2.7.1.33). Catalysed by type III pantothenate kinase: AOY20_00685.
N-((R)-Pantothenoyl)-L-cysteine => (R)-4'-Phosphopantothenoyl-L-cysteine. ATP + N-((R)-Pantothenoyl)-L-cysteine <=> ADP + (R)-4'-Phosphopantothenoyl-L-cysteine (R04391, EC 2.7.1.33). Catalysed by type III pantothenate kinase: AOY20_00685.

Modules complete in this genome:
Valine/isoleucine biosynthesis, pyruvate => valine / 2-oxobutanoate => isoleucine (M00019)
Coenzyme A biosynthesis, pantothenate => CoA (M00120)
